RNA degradation - Dokdonella koreensis
KEGG pathway dko03018
Organism: Dokdonella koreensis (Prokaryotes > Bacteria > other Gammaproteobacteria > Dokdonella)
Derived from the reference map by orthology, which does not show that the pathway is active here.
Class: Genetic Information Processing > Folding, sorting and degradation

The correct processing, quality control and turnover of cellular RNA molecules are critical to many aspects in the expression of genetic information. In eukaryotes, two major pathways of mRNA decay exist and both pathways are initiated by poly(A) shortening of the mRNA. In the 5' to 3' pathway, this is followed by decapping which then permits the 5' to 3' exonucleolytic degradation of transcripts. In the 3' to 5' pathway, the exosome, a large multisubunit complex, plays a key role. The exosome exists in archaeal cells, too. In bacteria, endoribonuclease E, a key enzyme involved in RNA decay and processing, organizes a protein complex called degradosome. RNase E or R interacts with the phosphate-dependent exoribonuclease polynucleotide phosphorylase, DEAD-box helicases, and additional factors in the RNA-degrading complex.

[Genes]
I596_3334: RNA pyrophosphohydrolase [K08311; EC 3.6.1.-]
I596_2594: Ribonuclease, Rne/Rng family [K08300; EC 3.1.26.12]
I596_592: ATP-dependent RNA helicase RhlB [K03732; EC 5.6.2.7]
I596_1659: Enolase [K01689; EC 4.2.1.11]
I596_1363: Polyribonucleotide nucleotidyltransferase [K00962; EC 2.7.7.8]
I596_2268: ATP-dependent RNA helicase RhlE [K11927; EC 5.6.2.7]
I596_1732: Ribonuclease R [K12573; EC 3.1.13.1]
I596_1374: DNA/RNA helicase [K05592; EC 5.6.2.7]
I596_1503: ATP-dependent DNA helicase RecQ [K03654; EC 5.6.2.4]
I596_594: Transcription termination factor Rho [K03628]
I596_1725: Chaperone protein DnaK [K04043]
I596_3697: Chaperonin GroEL [K04077; EC 5.6.1.7]
I596_1973: RNA-binding protein Hfq [K03666]
I596_2718: Polyphosphate kinase [K00937; EC 2.7.4.1]
I596_2663: Transcriptional regulator [K22468; EC 2.7.4.34]
I596_2698: Poly(A) polymerase [K00970; EC 2.7.7.19]
